L-isoleucine biosynthesis in Salinigranum rubrum

Class: Amino-acid biosynthesis. Proteins placed by automatic annotation (unreviewed entries).

Sub-pathway: L-isoleucine from 2-oxobutanoate
Step 1 of 4: acetolactate synthase (EC 2.2.1.6). Genes: ilvB (C2R22_09185, A0A2I8VIQ5)
  2 pyruvate + H(+) = (2S)-2-acetolactate + CO2 [RHEA:25249]
Step 2 of 4: ketol-acid reductoisomerase (NADP(+)) (EC 1.1.1.86); ketol-acid reductoisomerase [NAD(P)(+)] (EC 1.1.1.383); ketol-acid reductoisomerase (NAD(+)) (EC 1.1.1.382). Genes: ilvC (C2R22_09175, A0A2I8VL41)
  (2R)-2,3-dihydroxy-3-methylbutanoate + NADP(+) = (2S)-2-acetolactate + NADPH + H(+) [RHEA:22068]
  (2R,3R)-2,3-dihydroxy-3-methylpentanoate + NADP(+) = (S)-2-ethyl-2-hydroxy-3-oxobutanoate + NADPH + H(+) [RHEA:13493]
  (2R)-2,3-dihydroxy-3-methylbutanoate + NAD(+) = (2S)-2-acetolactate + NADH + H(+) [RHEA:30627]
Step 3 of 4: dihydroxy-acid dehydratase (EC 4.2.1.9). Genes: ilvD (C2R22_16310, A0A2I8VM50)
  (2R)-2,3-dihydroxy-3-methylbutanoate = 3-methyl-2-oxobutanoate + H2O [RHEA:24809]
  (2R,3R)-2,3-dihydroxy-3-methylpentanoate = (S)-3-methyl-2-oxopentanoate + H2O [RHEA:27694]
Step 3 of 4: dihydroxy-acid dehydratase (EC 4.2.1.9). Genes: ilvD (C2R22_21125, A0A2I8VQA3)
  (2R,3R)-2,3-dihydroxy-3-methylpentanoate = (S)-3-methyl-2-oxopentanoate + H2O [RHEA:27694]
  (2R)-2,3-dihydroxy-3-methylbutanoate = 3-methyl-2-oxobutanoate + H2O [RHEA:24809]
Step 4 of 4: branched-chain-amino-acid transaminase (EC 2.6.1.42). Genes: ilvE (C2R22_01350, A0A2I8VEW4)
  L-valine + 2-oxoglutarate = 3-methyl-2-oxobutanoate + L-glutamate [RHEA:24813]
  L-isoleucine + 2-oxoglutarate = (S)-3-methyl-2-oxopentanoate + L-glutamate [RHEA:24801]
  L-leucine + 2-oxoglutarate = 4-methyl-2-oxopentanoate + L-glutamate [RHEA:18321]

Not placed at a step:
Other members. Genes: ilvC (C2R22_00640, A0A2I8VEJ2), C2R22_01470 (A0A2I8VEX8), C2R22_09180 (A0A2I8VIQ8)
